Pathway: Insect hormone biosynthesis - Solenopsis invicta (red fire ant)
KEGG pathway soc00981
Organism: Solenopsis invicta (red fire ant) (Eukaryotes > Animals > Insects > Hymenoptera)
Projected from a reference pathway through KEGG orthologs, so not all of it need apply to this organism.
Class: Metabolism > Metabolism of terpenoids and polyketides

[Juvenile hormone biosynthesis, insects, farnesyl-PP => juvenile hormone III (module M01047, complete in this genome)]
1. trans,trans-Farnesyl diphosphate => (2E,6E)-Farnesol. trans,trans-Farnesyl diphosphate + 2 H2O <=> (2E,6E)-Farnesol + 2 Orthophosphate (R08144, EC 3.1.3.-). Catalysed by farnesyl diphosphate phosphatase: 105197007.
2. (2E,6E)-Farnesol => 2-trans,6-trans-Farnesal. (2E,6E)-Farnesol + NADP+ <=> 2-trans,6-trans-Farnesal + NADPH + H+ (R03264, EC 1.1.1.216). Catalysed by NADP+-dependent farnesol dehydrogenase: 105198426, 105199354.
3. 2-trans,6-trans-Farnesal => Farnesoic acid. 2-trans,6-trans-Farnesal + NAD+ + H2O <=> Farnesoic acid + NADH + H+ (R08146, EC 1.2.1.3). Catalysed by aldehyde dehydrogenase (NAD+): 105192904, Aldh (105197432).
4. Farnesoic acid => Methyl farnesoate. Farnesoic acid + S-Adenosyl-L-methionine <=> Methyl farnesoate + S-Adenosyl-L-homocysteine (R08147, EC 2.1.1.325). Catalysed by juvenile hormone-III synthase: 105193367, 105199041, jhamt (105200209), 105205338, 105206645, 120358771, 120358774, 120358775.
5. Methyl farnesoate => Juvenile hormone III. Methyl farnesoate + [Reduced NADPH---hemoprotein reductase] + Oxygen <=> Juvenile hormone III + [Oxidized NADPH---hemoprotein reductase] + H2O (R08148, EC 1.14.14.127). Catalysed by methyl farnesoate epoxidase / farnesoate epoxidase: 105193715, 105201474.
6. From the product of step 3: Farnesoic acid => Juvenile hormone III acid. Farnesoic acid + [Reduced NADPH---hemoprotein reductase] + Oxygen <=> Juvenile hormone III acid + [Oxidized NADPH---hemoprotein reductase] + H2O (R10925, EC 1.14.14.128). Catalysed by methyl farnesoate epoxidase / farnesoate epoxidase: 105193715, 105201474.
7. Juvenile hormone III acid => Juvenile hormone III. Juvenile hormone III acid + S-Adenosyl-L-methionine <=> Juvenile hormone III + S-Adenosyl-L-homocysteine (R08151, EC 2.1.1.325). Catalysed by juvenile hormone-III synthase: 105193367, 105199041, jhamt, 105205338, 105206645, 120358771, 120358774, 120358775.

[Molting hormone biosynthesis, insects, 2,22,25-trideoxyecdysone => ecdysone => 20-hydroxyecdysone (module M01013, complete in this genome)]
1. 2,22,25-Trideoxyecdysone <=> 2,22-Dideoxyecdysone (R08133, EC 1.14.-.-). Catalysed by ecdysteroid 25-hydroxylase: phtm (105196980).
2. 2,22-Dideoxyecdysone => 2-Deoxyecdysone. 2,22-Dideoxyecdysone + Oxygen + 2 Reduced adrenal ferredoxin + 2 H+ <=> 2-Deoxyecdysone + 2 Oxidized adrenal ferredoxin + H2O (R08134, EC 1.14.15.44). Catalysed by 3-dehydro-2,22-dideoxyecdysone 22-hydroxylase: dib (105192796).
3. 2-Deoxyecdysone <=> Ecdysone (R08135, EC 1.14.-.-). Catalysed by ecdysteroid 2-hydroxylase: sad (105207575).
4. Ecdysone => 20-Hydroxyecdysone. Ecdysone + Reduced acceptor + Oxygen <=> 20-Hydroxyecdysone + Acceptor + H2O (R02374, EC 1.14.99.22). Catalysed by ecdysone 20-monooxygenase: shd (105204717).

[Further reactions]
* Juvenile hormone III => Juvenile hormone III acid. Juvenile hormone III + H2O <=> Juvenile hormone III acid + Methanol (R08149, EC 3.1.1.59). Catalysed by juvenile-hormone esterase: 105204452.
* Juvenile hormone III acid => (10S)-Juvenile hormone III acid diol. Juvenile hormone III acid + H2O <=> (10S)-Juvenile hormone III acid diol (R08152). Catalysed by juvenile hormone epoxide hydrolase: 105204040, 105204042, 105204044, 105204118, 105207327, 113003661, 113004641.
* Juvenile hormone III => (10S)-Juvenile hormone III diol. Juvenile hormone III + H2O <=> (10S)-Juvenile hormone III diol (R08153). Catalysed by juvenile hormone epoxide hydrolase: 105204040, 105204042, 105204044, 105204118, 105207327, 113003661, 113004641.
* (10S)-Juvenile hormone III diol => (10S)-Juvenile hormone III acid diol. (10S)-Juvenile hormone III diol + H2O <=> (10S)-Juvenile hormone III acid diol + Methanol (R08150, EC 3.1.1.59). Catalysed by juvenile-hormone esterase: 105204452.
* 20-Hydroxyecdysone <=> 20,26-Dihydroxyecdysone (R08143, EC 1.14.-.-). Catalysed by 26-hydroxylase: Cyp18a1 (105196981).
* Cholesterol => 7-Dehydrocholesterol. Cholesterol + Oxygen + NADH + H+ <=> 7-Dehydrocholesterol + NAD+ + 2 H2O (R11007, EC 1.14.19.21). Catalysed by cholesterol 7-desaturase: nvd (105204704).
* 7-Dehydrocholesterol <=> 14alpha-Hydroxy-5beta-cholest-7-ene-3,6-dione (R08132). Catalysed by cytochrome P450 family 307 subfamily A: 105196791.
* 14alpha-Hydroxy-5beta-cholest-7-ene-3,6-dione <=> 2,22-Dideoxy-3-dehydroecdysone (R08136, EC 1.14.-.-). Catalysed by ecdysteroid 25-hydroxylase: phtm.
* 2,22-Dideoxy-3-dehydroecdysone => 3-Dehydro-2-deoxyecdysone. 2,22-Dideoxy-3-dehydroecdysone + Oxygen + 2 Reduced adrenal ferredoxin + 2 H+ <=> 3-Dehydro-2-deoxyecdysone + 2 Oxidized adrenal ferredoxin + H2O (R08138, EC 1.14.15.44). Catalysed by 3-dehydro-2,22-dideoxyecdysone 22-hydroxylase: dib.
* 3-Dehydro-2-deoxyecdysone <=> 3-Dehydroecdysone (R08139, EC 1.14.-.-). Catalysed by ecdysteroid 2-hydroxylase: sad.
* Cholesterol => 7-Dehydrocholesterol. Cholesterol + Oxygen + NADPH + H+ <=> 7-Dehydrocholesterol + NADP+ + 2 H2O (R11008, EC 1.14.19.21). Catalysed by cholesterol 7-desaturase: nvd.

[Modules complete in this genome]
* Molting hormone biosynthesis, insects, 2,22,25-trideoxyecdysone => ecdysone => 20-hydroxyecdysone (M01013)
* Juvenile hormone biosynthesis, insects, farnesyl-PP => juvenile hormone III (M01047)
